# Propanoate metabolism - Populus euphratica (Euphrates poplar)
KEGG pathway peu00640
Organism: Populus euphratica (Euphrates poplar) (Eukaryotes > Plants > Eudicots > Willow family)
Projected from a reference pathway through KEGG orthologs, so not all of it need apply to this organism.
Class: Metabolism > Carbohydrate metabolism

Malonate semialdehyde pathway, propanoyl-CoA => acetyl-CoA (module M00013, partly present):
(1) Propanoyl-CoA <=> Propenoyl-CoA. Propanoyl-CoA + Oxygen <=> Propenoyl-CoA + Hydrogen peroxide (R12356, EC 1.3.3.6). Catalysed by acyl-CoA oxidase: 105109616, 105111166, 105121926, 105124445, 105134647, 105109123, ACX1 (105130890), 105117665, 105117670, 105130263.
(2) Propenoyl-CoA <=> 3-Hydroxypropionyl-CoA. 3-Hydroxypropionyl-CoA <=> Propenoyl-CoA + H2O (R03045, EC 4.2.1.17). Catalysed by enoyl-CoA hydratase: 105122438, 105115385.
(3) 3-Hydroxypropionyl-CoA => 3-Hydroxypropanoate. 3-Hydroxypropanoate + CoA <=> 3-Hydroxypropionyl-CoA + H2O (R03158, EC 3.1.2.4). Catalysed by 3-hydroxyisobutyryl-CoA hydrolase: 105131721, 105115523, 105140060, 105140061, 105126904, 105108741, 105130583, 105113990, 105113994, 105119989, 105117633.
(4) 3-Hydroxypropanoate <=> 3-Oxopropanoate. 3-Hydroxypropanoate + NAD+ <=> 3-Oxopropanoate + NADH + H+ (R01608, EC 1.1.1.59). Catalysed by 3-hydroxyisobutyrate/3-hydroxypropionate dehydrogenase: 105136238.
(5) 3-Oxopropanoate => Acetyl-CoA. 3-Oxopropanoate + CoA + NAD+ <=> Acetyl-CoA + CO2 + NADH + H+ (R00705, EC 1.2.1.18, 1.2.1.27). Catalysed by malonate-semialdehyde dehydrogenase (acetylating) / methylmalonate-semialdehyde dehydrogenase: 105109975, 105109991, 105111606, 105113801. Alternatively: 3-Oxopropanoate + CoA + NADP+ <=> Acetyl-CoA + CO2 + NADPH + H+ (R00706, EC 1.2.1.18). Catalysed by malonate-semialdehyde dehydrogenase (acetylating) / methylmalonate-semialdehyde dehydrogenase: 105109975, 105109991, 105111606, 105113801.

Further reactions:
Propanoyl-CoA <=> Propionyladenylate. Propionyladenylate + CoA <=> AMP + Propanoyl-CoA (R00926, EC 6.2.1.1). Catalysed by acetyl-CoA synthetase: ACS (105132109).
Propionyladenylate <=> Propanoate. ATP + Propanoate <=> Diphosphate + Propionyladenylate (R01354, EC 6.2.1.1). Catalysed by acetyl-CoA synthetase: ACS.
Thiamin diphosphate + 2-Oxobutanoate => 2-(alpha-Hydroxypropyl)thiamine diphosphate. 2-Oxobutanoate + Thiamin diphosphate <=> 2-(alpha-Hydroxypropyl)thiamine diphosphate + CO2 (R10996, EC 1.2.4.4). Catalysed by 2-oxoisovalerate dehydrogenase E1 component subunit alpha: 105130387, 105127722, 105114693; 2-oxoisovalerate dehydrogenase E1 component subunit beta: 105126074.
2-(alpha-Hydroxypropyl)thiamine diphosphate + Enzyme N6-(lipoyl)lysine <=> Enzyme N6-(S-propyldihydrolipoyl)lysine + Thiamin diphosphate (R10997, EC 1.2.4.4). Catalysed by 2-oxoisovalerate dehydrogenase E1 component subunit alpha: 105130387, 105127722, 105114693; 2-oxoisovalerate dehydrogenase E1 component subunit beta: 105126074.
Enzyme N6-(S-propyldihydrolipoyl)lysine => Enzyme N6-(dihydrolipoyl)lysine + Propanoyl-CoA. Propanoyl-CoA + Enzyme N6-(dihydrolipoyl)lysine <=> CoA + Enzyme N6-(S-propyldihydrolipoyl)lysine (R10998, EC 2.3.1.168). Catalysed by 2-oxoisovalerate dehydrogenase E2 component (dihydrolipoyl transacylase): 105115128, BCE2 (105115650).
Enzyme N6-(dihydrolipoyl)lysine => Enzyme N6-(lipoyl)lysine. Enzyme N6-(dihydrolipoyl)lysine + NAD+ <=> Enzyme N6-(lipoyl)lysine + NADH + H+ (R07618, EC 1.8.1.4). Catalysed by dihydrolipoyl dehydrogenase: 105118992, 105122055, 105114975, LPD1 (105122725), 105115793.
Acetyl-CoA => Malonyl-CoA. ATP + Acetyl-CoA + HCO3- <=> ADP + Orthophosphate + Malonyl-CoA (R00742, EC 6.4.1.2). Catalysed by acetyl-CoA carboxylase, biotin carboxylase subunit: 105122526, 105120906; acetyl-CoA carboxylase carboxyl transferase subunit alpha: 105133529, 105121973, CAC3 (105114323); acetyl-CoA carboxylase carboxyl transferase subunit beta: accD (20160453); acetyl-CoA carboxylase biotin carboxyl carrier protein: 105117430, 105117472, 105107757; acetyl-CoA carboxylase / biotin carboxylase 1: 105112228, 105127900.
Malonyl-CoA => Acetyl-CoA. Malonyl-CoA <=> Acetyl-CoA + CO2 (R00233, EC 4.1.1.9). Catalysed by malonyl-CoA decarboxylase: 105141458, 105118622.
(S)-Methylmalonate semialdehyde => Propanoyl-CoA. (S)-Methylmalonate semialdehyde + CoA + NAD+ <=> Propanoyl-CoA + CO2 + NADH + H+ (R00935, EC 1.2.1.27). Catalysed by malonate-semialdehyde dehydrogenase (acetylating) / methylmalonate-semialdehyde dehydrogenase: 105109975, 105109991, 105111606, 105113801.
Succinate <=> Succinyl-CoA. GTP + Succinate + CoA <=> GDP + Orthophosphate + Succinyl-CoA (R00432, EC 6.2.1.4). Catalysed by succinyl-CoA synthetase alpha subunit: 105142015, 105110360, 105123937; succinyl-CoA synthetase beta subunit: 105115284, 105125615.
2-Hydroxybutanoic acid <=> 2-Oxobutanoate. 2-Hydroxybutanoic acid + NAD+ <=> 2-Oxobutanoate + NADH + H+ (R01000, EC 1.1.1.27). Catalysed by L-lactate dehydrogenase: 105121382, 105132273, 105132306.
